Pentose phosphate pathway in Phocoena sinus

Class: Carbohydrate degradation. Proteins placed by automatic annotation (unreviewed entries).

Sub-pathway: D-ribose 5-phosphate from D-ribulose 5-phosphate (non-oxidative stage)
Step 1 of 1: ribose-5-phosphate isomerase (EC 5.3.1.6). Genes: RPIA (A0A8C9C468)
  aldehydo-D-ribose 5-phosphate = D-ribulose 5-phosphate [RHEA:14657]

Sub-pathway: D-glyceraldehyde 3-phosphate and beta-D-fructose 6-phosphate from D-ribose 5-phosphate and D-xylulose 5-phosphate (non-oxidative stage)
Step 2 of 3: transaldolase (EC 2.2.1.2). Genes: TALDO1 (A0A8C9BGB3)
  D-sedoheptulose 7-phosphate + D-glyceraldehyde 3-phosphate = D-erythrose 4-phosphate + beta-D-fructose 6-phosphate [RHEA:17053]

Sub-pathway: D-ribulose 5-phosphate from D-glucose 6-phosphate (oxidative stage)
Step 1 of 3: glucose-6-phosphate dehydrogenase (NADP(+)) (EC 1.1.1.49); glucose-6-phosphate dehydrogenase [NAD(P)(+)] (EC 1.1.1.363). Genes: G6PD (A0A8C9EEY1)
  D-glucose 6-phosphate + NADP(+) = 6-phospho-D-glucono-1,5-lactone + NADPH + H(+) [RHEA:15841]
Step 2 of 3: 6-phosphogluconolactonase (EC 3.1.1.31). Genes: PGLS (A0A8C9AVU2)
  6-phospho-D-glucono-1,5-lactone + H2O = 6-phospho-D-gluconate + H(+) [RHEA:12556]
Step 2 of 3: 6-phosphogluconolactonase (EC 3.1.1.31); glucose-6-phosphate dehydrogenase (NADP(+)) (EC 1.1.1.49); glucose-6-phosphate dehydrogenase [NAD(P)(+)] (EC 1.1.1.363); glucose 1-dehydrogenase [NAD(P)(+)] (EC 1.1.1.47). Genes: H6PD (A0A8C9BTF1)
  6-phospho-D-glucono-1,5-lactone + H2O = 6-phospho-D-gluconate + H(+) [RHEA:12556]
  D-glucose 6-phosphate + NADP(+) = 6-phospho-D-glucono-1,5-lactone + NADPH + H(+) [RHEA:15841]
  D-glucose 6-phosphate + NAD(+) = 6-phospho-D-glucono-1,5-lactone + NADH + H(+) [RHEA:38215]
  D-glucose + NADP(+) = D-glucono-1,5-lactone + NADPH + H(+) [RHEA:14405]
  D-glucose 6-sulfate + NADP(+) = 6-sulfo-D-glucono-1,5-lactone + NADPH + H(+) [RHEA:62080]
  D-galactose 6-phosphate + NAD(+) = 6-phospho-D-galactono-1,5-lactone + NADH + H(+) [RHEA:62076]
  2-deoxy-D-glucose 6-phosphate + NAD(+) = 2-deoxy-6-phospho-D-glucono-1,5-lactone + NADH + H(+) [RHEA:62064]
  D-galactose 6-phosphate + NADP(+) = 6-phospho-D-galactono-1,5-lactone + NADPH + H(+) [RHEA:62072]
  D-glucosamine 6-phosphate + NADP(+) = 2-amino-2-deoxy-6-phospho-D-glucono-1,5-lactone + NADPH + 2 H(+) [RHEA:62088]
  D-glucose + NAD(+) = D-glucono-1,5-lactone + NADH + H(+) [RHEA:14293]
  2-deoxy-D-glucose 6-phosphate + NADP(+) = 2-deoxy-6-phospho-D-glucono-1,5-lactone + NADPH + H(+) [RHEA:62068]
Step 2 of 3: 6-phosphogluconolactonase (EC 3.1.1.31); glucose-6-phosphate dehydrogenase (NADP(+)) (EC 1.1.1.49); glucose-6-phosphate dehydrogenase [NAD(P)(+)] (EC 1.1.1.363); glucose 1-dehydrogenase [NAD(P)(+)] (EC 1.1.1.47). Genes: H6PD (A0A8C9BMW2)
  6-phospho-D-glucono-1,5-lactone + H2O = 6-phospho-D-gluconate + H(+) [RHEA:12556]
  D-glucose 6-phosphate + NADP(+) = 6-phospho-D-glucono-1,5-lactone + NADPH + H(+) [RHEA:15841]
  D-glucose 6-phosphate + NAD(+) = 6-phospho-D-glucono-1,5-lactone + NADH + H(+) [RHEA:38215]
  D-galactose 6-phosphate + NAD(+) = 6-phospho-D-galactono-1,5-lactone + NADH + H(+) [RHEA:62076]
  2-deoxy-D-glucose 6-phosphate + NADP(+) = 2-deoxy-6-phospho-D-glucono-1,5-lactone + NADPH + H(+) [RHEA:62068]
  2-deoxy-D-glucose 6-phosphate + NAD(+) = 2-deoxy-6-phospho-D-glucono-1,5-lactone + NADH + H(+) [RHEA:62064]
  D-glucose + NADP(+) = D-glucono-1,5-lactone + NADPH + H(+) [RHEA:14405]
  D-glucosamine 6-phosphate + NADP(+) = 2-amino-2-deoxy-6-phospho-D-glucono-1,5-lactone + NADPH + 2 H(+) [RHEA:62088]
  D-glucose 6-sulfate + NADP(+) = 6-sulfo-D-glucono-1,5-lactone + NADPH + H(+) [RHEA:62080]
  D-galactose 6-phosphate + NADP(+) = 6-phospho-D-galactono-1,5-lactone + NADPH + H(+) [RHEA:62072]
  D-glucose + NAD(+) = D-glucono-1,5-lactone + NADH + H(+) [RHEA:14293]
Step 3 of 3: phosphogluconate dehydrogenase (NADP(+)-dependent, decarboxylating) (EC 1.1.1.44). Genes: PGD (A0A8C9BWR9)
  6-phospho-D-gluconate + NADP(+) = D-ribulose 5-phosphate + CO2 + NADPH [RHEA:10116]
